Dimethylallyl diphosphate biosynthesis in Allorhodopirellula solitaria

Class: Isoprenoid biosynthesis. Proteins placed by automatic annotation (unreviewed entries).

Sub-pathway: dimethylallyl diphosphate from (2E)-4-hydroxy-3-methylbutenyl diphosphate
Step 1 of 1: 4-hydroxy-3-methylbut-2-enyl diphosphate reductase (EC 1.17.7.4). Genes: ispH (CA85_38400, A0A5C5XNG1)
  dimethylallyl diphosphate + 2 oxidized [2Fe-2S]-[ferredoxin] + H2O = (2E)-4-hydroxy-3-methylbut-2-enyl diphosphate + 2 reduced [2Fe-2S]-[ferredoxin] + 2 H(+) [RHEA:24825]
  isopentenyl diphosphate + 2 oxidized [2Fe-2S]-[ferredoxin] + H2O = (2E)-4-hydroxy-3-methylbut-2-enyl diphosphate + 2 reduced [2Fe-2S]-[ferredoxin] + 2 H(+) [RHEA:24488]
